Organism: Modestobacter marinus BC501, genome GCF_000306785.1 (Actinomycetota); 11 of 16 orthologous groups of one pathway present.

- GltA, Citrate synthase (COG0372; EC 2.3.3.16): MODMU_RS04235 (WP_014738937.1, 376 aa), MODMU_RS05060 (WP_014739107.1, 433 aa), MODMU_RS16135 (WP_014741381.1, 323 aa)
- AcnA, Aconitase A (COG1048; EC 4.2.1.3): MODMU_RS17140 (WP_041795374.1, 945 aa)
- Icd, Isocitrate dehydrogenase (COG0538; EC 1.1.1.42): MODMU_RS22840 (WP_014742764.1, 404 aa)
- LeuB, Isocitrate dehydrogenase (COG0473; EC 1.1.1.42): MODMU_RS21130 (WP_014742421.1, 339 aa)
- SucA, 2-oxoglutarate dehydrogenase complex, dehydrogenase (E1) component (COG0567; EC 1.2.4.2): MODMU_RS21595 (WP_014742513.1, 1275 aa)
- SucD, Succinyl-CoA synthetase, alpha subunit (COG0074; EC 6.2.1.5): MODMU_RS00865 (WP_014738256.1, 490 aa), MODMU_RS22890 (WP_014742774.1, 292 aa)
- SucC, Succinyl-CoA synthetase, beta subunit (COG0045; EC 6.2.1.5): MODMU_RS22895 (WP_014742775.1, 387 aa)
- SdhA, Succinate dehydrogenase, flavoprotein subunit (COG1053; EC 1.3.5.1): MODMU_RS05320 (WP_014739161.1, 648 aa), MODMU_RS26990 (WP_014740445.1, 598 aa)
- SdhB/FrdB, Succinate dehydrogenase, Fe-S protein subunit (COG0479; EC 1.3.5.1): MODMU_RS05315 (WP_041794976.1, 251 aa), MODMU_RS11660 (WP_014740444.1, 251 aa)
- FumC, Fumarase hydratase, class II (COG0114; EC 4.2.1.2): MODMU_RS05065 (WP_014739108.1, 464 aa)
- Mdh, Malate dehydrogenase (COG0039; EC 1.1.1.37): MODMU_RS22845 (WP_014742765.1, 317 aa)
Not found in this genome: AcnB (COG1049), IcdM (COG2838), TtdA (COG1951), FumA (COG1838), AllD (COG2055)

Pathway or system: TCA cycle.
